L-phenylalanine degradation in Bradyrhizobium archetypum

Class: Amino-acid degradation. Proteins placed by automatic annotation (unreviewed entries).

Sub-pathway: acetoacetate and fumarate from L-phenylalanine
Step 4 of 6: homogentisate 1,2-dioxygenase (EC 1.13.11.5). Genes: hmgA (HCN50_31885, A0A7Y4HAQ2)
  homogentisate + O2 = 4-maleylacetoacetate + H(+) [RHEA:15449]

Not placed at a step:
Other members. Genes: fahA (HCN50_31880, A0A7Y4HAV2)
